Urea cycle in Lelliottia amnigena
Subsystem of Lelliottia_amnigena_S28_bc28_testmultiplegenomes (TheMEMOLab/SalmonMicrobialGenomeAtlas_SMGA), a genome-scale metabolic model of Lelliottia amnigena. It holds 7 reactions and 16 genes.

- Acetyl-CoA + L-glutamate -> N-acetyl-L-glutamate(2-) + CoA + H+ in the cytosol. N-acetylglutamate synthase (EC 2.3.1.1), encoded by Lelliottia_amnigena_S28_bc28__testmultiplegenomes.RAST.CDS.3293 or (Lelliottia_amnigena_S28_bc28__testmultiplegenomes.RAST.CDS.2582 or Lelliottia_amnigena_S28_bc28__testmultiplegenomes.RAST.CDS.31 or Lelliottia_amnigena_S28_bc28__testmultiplegenomes.RAST.CDS.3892 or Lelliottia_amnigena_S28_bc28__testmultiplegenomes.RAST.CDS.3909 or Lelliottia_amnigena_S28_bc28__testmultiplegenomes.RAST.CDS.27 or Lelliottia_amnigena_S28_bc28__testmultiplegenomes.RAST.CDS.3271 or Lelliottia_amnigena_S28_bc28__testmultiplegenomes.RAST.CDS.4649 or Lelliottia_amnigena_S28_bc28__testmultiplegenomes.RAST.CDS.30).
- N(2)-acetyl-L-ornithine + H2O <-> Acetate + Ornithine in the cytosol. Acetylornithine deacetylase, reversible, encoded by Lelliottia_amnigena_S28_bc28__testmultiplegenomes.RAST.CDS.2445.
- Carbamoyl phosphate + Ornithine <-> L-citrulline + H+ + phosphate in the cytosol. ornithine carbamoyltransferase (EC 2.1.3.3), encoded by Lelliottia_amnigena_S28_bc28__testmultiplegenomes.RAST.CDS.1789 or Lelliottia_amnigena_S28_bc28__testmultiplegenomes.RAST.CDS.1785.
- H+ + Ornithine -> CO2 + Putrescine in the cytosol. Ornithine Decarboxylase (EC 4.1.1.17), encoded by Lelliottia_amnigena_S28_bc28__testmultiplegenomes.RAST.CDS.3157 or Lelliottia_amnigena_S28_bc28__testmultiplegenomes.RAST.CDS.1037.
- S-Adenosylmethioninamine + Putrescine -> 5-Methylthioadenosine + H+ + Spermidine in the cytosol. Spermidine Synthase (EC 2.5.1.16), encoded by Lelliottia_amnigena_S28_bc28__testmultiplegenomes.RAST.CDS.1537.
- 2-acetamido-5-oxopentanoate + NADP+ + phosphate <-> N-acetyl-L-gamma-glutamyl phosphate(3-) + H+ + NADPH in the cytosol. N-acetyl-g-glutamyl-phosphate reductase (EC 1.2.1.38), encoded by Lelliottia_amnigena_S28_bc28__testmultiplegenomes.RAST.CDS.2446.
- L-Glutamate 5-semialdehyde -> 1-Pyrroline-5-carboxylate + H2O + H+ in the cytosol. L-Glutamate 5-Semialdehyde Dehydratase (Spontaneous), no gene assigned.